Arginine and proline metabolism in Rhodococcus rhodochrous ATCC 21198
Subsystem of AGORA2 Rhodococcus rhodochrous ATCC 21198, a genome-scale metabolic model of Rhodococcus rhodochrous ATCC 21198, version 2.01. It holds 28 reactions and 25 genes.

- 1-Pyrroline-4-hydroxy-2-carboxylate + H2O + H+ <=> 2,5-Dioxopentanoate + Ammonium in the cytosol. 1-Pyrroline-4-hydroxy-2-carboxylate aminohydrolase (decyclizing) (EC 3.5.4.22), encoded by g.214743.CDS.4819. MetaNetX MNXR93752.
- N(2)-acetyl-L-ornithine + Carbamoyl phosphate => N-Acetyl-L-citrulline + phosphate in the cytosol. N-acetylornithine carbamoyltransferase (EC 2.1.3.9), encoded by g.214743.CDS.4280. MetaNetX MNXR8742.
- N(2)-acetyl-L-ornithine + 2-Oxoglutarate <=> 2-acetamido-5-oxopentanoate + L-glutamate in the cytosol. acetylornithine transaminase (EC 2.6.1.11), encoded by g.214743.CDS.3730. MetaNetX MNXR30610.
- ATP + L-glutamate => ADP + L-Glutamate 5-phosphate in the cytosol. glutamate 5-kinase (EC 2.7.2.11), encoded by g.214743.CDS.675. MetaNetX MNXR32778.
- L-Glutamate 5-phosphate + H+ + NADPH <=> L-Glutamate 5-semialdehyde + NADP+ + phosphate in the cytosol. Glutamate-5-semialdehyde dehydrogenase, reversible (EC 1.2.1.41), encoded by g.214743.CDS.185. MetaNetX MNXR2454.
- N(2)-acetyl-L-ornithine + L-glutamate <=> N-acetyl-L-glutamate(2-) + Ornithine in the cytosol. ornithine transacetylase (EC 2.3.1.35), encoded by g.214743.CDS.3150. MetaNetX MNXR32051.
- N-acetyl-L-glutamate(2-) + ATP => N-acetyl-L-gamma-glutamyl phosphate(3-) + ADP in the cytosol. acetylglutamate kinase (EC 2.7.2.8), encoded by g.214743.CDS.3297 or g.214743.CDS.3297. MetaNetX MNXR382.
- Ornithine + Succinate => H2O + N2-Succinyl-L-ornithine in the cytosol. putative succinylornthine synthesis (hypothetical reaction), no gene assigned.
- Allophanate + H2O + 3 H+ => 2 CO2 + 2 Ammonium in the cytosol. allophanate hydrolase (EC 3.5.1.54), encoded by g.214743.CDS.5947 or (unknown gene and g.214743.CDS.1608). MetaNetX MNXR81667.
- 4-Guanidinobutanamide + H2O => 4-Guanidinobutanoate + Ammonium in the cytosol. amidase (EC 3.5.1.4), encoded by g.214743.CDS.4122 or g.214743.CDS.4245. MetaNetX MNXR81677.
- H2O + 2-Phenylacetamide => Ammonium + phenylacetate in the cytosol. amidase (EC 3.5.1.4), encoded by g.214743.CDS.4245 or g.214743.CDS.4122. MetaNetX MNXR81678.
- Acetamide + H2O => Acetate + Ammonium in the cytosol. amidase (EC 3.5.1.4), encoded by g.214743.CDS.4122 or g.214743.CDS.4245. MetaNetX MNXR81680.
- Acrylamide + H2O => acrylate + Ammonium in the cytosol. amidase (EC 3.5.1.4), encoded by g.214743.CDS.4245 or g.214743.CDS.4122. MetaNetX MNXR81681.
- L-arginine + H2O => L-citrulline + Ammonium in the cytosol. Arginine deiminase (EC 3.5.3.6), encoded by g.214743.CDS.1511 or g.214743.CDS.1511. MetaNetX MNXR81722.
- L-arginine + H+ => agmatinium(2+) + CO2 in the cytosol. arginine decarboxylase (EC 4.1.1.19), encoded by g.214743.CDS.209. MetaNetX MNXR778.
- agmatinium(2+) + H2O => N-Carbamoylputrescine + Ammonium in the cytosol. Agmantine deiminase (EC 3.5.3.12), encoded by g.214743.CDS.2694. MetaNetX MNXR81576.
- H2O + 2 H+ + N-Carbamoylputrescine => CO2 + Ammonium + Putrescine in the cytosol. N-Carbamoylputrescine amidase (EC 3.5.1.53), encoded by g.214743.CDS.2120. MetaNetX MNXR82011.
- 2-Oxoglutarate + erythro-4-hydroxy-L-glutamate(1-) => 4-hydroxy-2-oxoglutarate(2-) + L-glutamate in the cytosol. L-Erythro-4-Hydroxyglutamate:2-Oxoglutarate Aminotransferase (EC 2.6.1.1), encoded by g.214743.CDS.3455 or g.214743.CDS.145 or g.214743.CDS.2893 or g.214743.CDS.5223 or g.214743.CDS.4431. MetaNetX MNXR33771.
- 4-hydroxy-2-oxoglutarate(2-) <=> glyoxylate + Pyruvate in the cytosol. 2-dehydro-3-deoxy-phosphogluconate aldolase (EC 4.1.2.14), encoded by (g.214743.CDS.3080 and g.214743.CDS.3080) or g.214743.CDS.3080. MetaNetX MNXR1487.
- gamma-glutamyl-gamma-butyraldehyde + H2O + NADP+ <=> gamma-glutamyl-gamma aminobutyric acid + 2 H+ + NADPH in the cytosol. gamma-glutamyl-gamma aminobutyric acid dehydrogenase (EC 1.2.1.-), encoded by g.214743.CDS.4522. MetaNetX MNXR2598.
- gamma-glutamyl-gamma-butyraldehyde + H2O + NAD+ <=> gamma-glutamyl-gamma aminobutyric acid + 2 H+ + NADH in the cytosol. Gamma-glutamyl-gamma aminobutyric acid dehydrogenase, NAD (EC 1.2.1.-), encoded by g.214743.CDS.4522. MetaNetX MNXR85589.
- 5-Methylthioadenosine + H2O => 5-Methylthio-D-ribose + Adenine in the cytosol. methylthioadenosine nucleosidase (EC 3.2.2.16), encoded by g.214743.CDS.2257 and g.214743.CDS.2257. MetaNetX MNXR3638.
- NADP+ + L-proline <=> 1-Pyrroline-5-carboxylate + 2 H+ + NADPH in the cytosol. L-ProlineNADP+ 5-oxidoreductase (EC 1.5.1.2), encoded by g.214743.CDS.5582. MetaNetX MNXR7299.
- NAD+ + L-proline => 1-Pyrroline-5-carboxylate + 2 H+ + NADH in the cytosol. L-ProlineNAD+ 5-Oxidoreductase (EC 1.5.1.2, 1.5.99.8), encoded by g.214743.CDS.5582. Rhea 14108; KEGG R01248; MetaNetX MNXR102303.
- FAD + L-proline => 1-Pyrroline-5-carboxylate + FADH2 + H+ in the cytosol. Proline Dehydrogenase (EC 1.5.-.-, 1.5.99.8), encoded by g.214743.CDS.2557. KEGG R10507; MetaNetX MNXR103187.
- trans-4-hydroxy-L-proline + FAD <=> L-1-Pyrroline-3-hydroxy-5-carboxylate + FADH2 + H+ in the cytosol. Proline dehydrogenase (trans-4-Hydroxy-L-proline) (EC 1.5.99.8), encoded by g.214743.CDS.2557. MetaNetX MNXR85051.
- 2 H2O + 2 H+ + N2-Succinyl-L-arginine => CO2 + 2 Ammonium + N2-Succinyl-L-ornithine in the cytosol. Succinylarginine dihydrolase (EC 2.6.1.69), encoded by g.214743.CDS.1511. MetaNetX MNXR84149.
- H2O + N-succinyl-L-citrulline => L-citrulline + H+ + Succinate in the cytosol. N-succinyl-L-citrulline desuccinylase (spontaneous), no gene assigned.

Genes: g.214743.CDS.4819, g.214743.CDS.3297, g.214743.CDS.4280, g.214743.CDS.3730, g.214743.CDS.2694, g.214743.CDS.5947, g.214743.CDS.1608, g.214743.CDS.4122, g.214743.CDS.4245, g.214743.CDS.1511, g.214743.CDS.209, g.214743.CDS.3080, g.214743.CDS.3455, g.214743.CDS.145, g.214743.CDS.2893, g.214743.CDS.5223, g.214743.CDS.4431, g.214743.CDS.185, g.214743.CDS.4522, g.214743.CDS.675, g.214743.CDS.2257, g.214743.CDS.2120, g.214743.CDS.3150, g.214743.CDS.5582, g.214743.CDS.2557